Ribosome 50S subunit in Halanaerobium hydrogeniformans sapolanicus

Genome GCF_000166415.1 (Clostridia); 31 of 33 orthologous groups present.

- RplA, Ribosomal protein L1 (COG0081): HALSA_RS09825 (WP_238524813.1, 235 aa)
- RplB, Ribosomal protein L2 (COG0090): HALSA_RS09755 (WP_013406407.1, 278 aa)
- RplC, Ribosomal protein L3 (COG0087): HALSA_RS09770 (WP_013406410.1, 206 aa)
- RplD, Ribosomal protein L4 (COG0088): HALSA_RS09765 (WP_013406409.1, 209 aa)
- RplE, Ribosomal protein L5 (COG0094): HALSA_RS09710 (WP_013406398.1, 179 aa)
- RplF, Ribosomal protein L6P/L9E (COG0097): HALSA_RS09695 (WP_013406395.1, 177 aa)
- RplI, Ribosomal protein L9 (COG0359): HALSA_RS12110 (WP_013406831.1, 147 aa)
- RplJ, Ribosomal protein L10 (COG0244): HALSA_RS09820 (WP_013406419.1, 171 aa)
- RplK, Ribosomal protein L11 (COG0080): HALSA_RS09830 (WP_041595823.1, 140 aa)
- RplL, Ribosomal protein L7/L12 (COG0222): HALSA_RS09815 (WP_274377488.1, 123 aa)
- RplM, Ribosomal protein L13 (COG0102): HALSA_RS09605 (WP_013406377.1, 142 aa)
- RplN, Ribosomal protein L14 (COG0093): HALSA_RS09720 (WP_013406400.1, 122 aa)
- RplO, Ribosomal protein L15 (COG0200): HALSA_RS09680 (WP_013406392.1, 147 aa)
- RplP, Ribosomal protein L16/L10AE (COG0197): HALSA_RS09735 (WP_013406403.1, 144 aa)
- RplQ, Ribosomal protein L17 (COG0203): HALSA_RS09630 (WP_013406382.1, 113 aa)
- RplR, Ribosomal protein L18 (COG0256): HALSA_RS09690 (WP_013406394.1, 118 aa)
- RplS, Ribosomal protein L19 (COG0335): HALSA_RS06885 (WP_013405871.1, 124 aa)
- RplT, Ribosomal protein L20 (COG0292): HALSA_RS07430 (WP_013405978.1, 119 aa)
- RplU, Ribosomal protein L21 (COG0261): HALSA_RS05735 (WP_013405652.1, 103 aa)
- RplV, Ribosomal protein L22 (COG0091): HALSA_RS09745 (WP_013406405.1, 113 aa)
- RplW, Ribosomal protein L23 (COG0089): HALSA_RS09760 (WP_013406408.1, 96 aa)
- RplX, Ribosomal protein L24 (COG0198): HALSA_RS09715 (WP_013406399.1, 104 aa)
- RplY, Ribosomal protein L25 (general stress protein Ctc) (COG1825): HALSA_RS10250 (WP_013406480.1, 226 aa)
- RpmA, Ribosomal protein L27 (COG0211): HALSA_RS05740 (WP_013405653.1, 91 aa)
- RpmB, Ribosomal protein L28 (COG0227): HALSA_RS07980 (WP_013406072.1, 76 aa)
- RpmC, Ribosomal protein L29 (COG0255): HALSA_RS09730 (WP_041595821.1, 67 aa)
- RpmE, Ribosomal protein L31 (COG0254): HALSA_RS01980 (WP_013404968.1, 74 aa)
- RpmF, Ribosomal protein L32 (COG0333): HALSA_RS07895 (WP_013406055.1, 57 aa)
- RpmG, Ribosomal protein L33 (COG0267): HALSA_RS09845 (WP_013406424.1, 49 aa)
- RpmI, Ribosomal protein L35 (COG0291): HALSA_RS07435 (WP_013405979.1, 65 aa)
- RpmJ, Ribosomal protein L36 (COG0257): HALSA_RS09655 (WP_013406387.1, 37 aa)
Not found in this genome: RpmD (COG1841), RpmH (COG0230)
